# Biotin metabolism - Helicoverpa armigera (cotton bollworm)
KEGG pathway haw00780
Organism: Helicoverpa armigera (cotton bollworm) (Eukaryotes > Animals > Insects > Lepidoptera)
Genes are placed on KEGG's reference pathway by orthology. The organism may not use every step.
Class: Metabolism > Metabolism of cofactors and vitamins

[Reactions]
- Malonyl-[acp] methyl ester => 3-Ketoglutaryl-[acp] methyl ester. Malonyl-[acp] methyl ester + Malonyl-[acyl-carrier protein] <=> 3-Ketoglutaryl-[acp] methyl ester + CO2 + Acyl-carrier protein (R10115, EC 2.3.1.179). Catalysed by 3-oxoacyl-[acyl-carrier-protein] synthase II: 110372616.
- Glutaryl-[acp] methyl ester => 3-Ketopimeloyl-[acp] methyl ester. Glutaryl-[acp] methyl ester + Malonyl-[acyl-carrier protein] <=> 3-Ketopimeloyl-[acp] methyl ester + CO2 + Acyl-carrier protein (R10119, EC 2.3.1.179). Catalysed by 3-oxoacyl-[acyl-carrier-protein] synthase II: 110372616.
- Biotin => Biotinyl-5'-AMP. ATP + Biotin <=> Diphosphate + Biotinyl-5'-AMP (R01074, EC 6.3.4.10, 6.3.4.11, 6.3.4.15, 6.3.4.9). Catalysed by biotin---protein ligase: Hcs (110377217).
- Biotinyl-5'-AMP => Holo-[carboxylase]. Biotinyl-5'-AMP + Apo-[carboxylase] <=> AMP + Holo-[carboxylase] (R05145, EC 6.3.4.10, 6.3.4.11, 6.3.4.15, 6.3.4.9). Catalysed by biotin---protein ligase: Hcs.
